A KEGG organism pathway
Organism: Acinetobacter wanghuae (Prokaryotes > Bacteria > other Gammaproteobacteria > Acinetobacter)
Projected from a reference pathway through KEGG orthologs, so not all of it need apply to this organism.

[Genes]
* secY (GFH30_11210): preprotein translocase subunit SecY [K03076]
* secE (GFH30_01295): preprotein translocase subunit SecE [K03073]
* secG (GFH30_12005): preprotein translocase subunit SecG [K03075]
* secD (GFH30_10760): protein translocase subunit SecD [K03072]
* secF (GFH30_10765): protein translocase subunit SecF [K03074]
* yajC (GFH30_10755): preprotein translocase subunit YajC [K03210]
* yidC (GFH30_13235): membrane protein insertase YidC [K03217]
* secA (GFH30_10615): preprotein translocase subunit SecA [K03070; EC 7.4.2.8]
* secB (GFH30_02200): protein-export chaperone SecB [K03071]
* GFH30_02910: signal recognition particle protein [K03106; EC 3.6.5.4]
* ffs (GFH30_05795): signal recognition particle sRNA small type [K01983]
* ftsY (GFH30_07005): signal recognition particle-docking protein FtsY [K03110]
* tatA (GFH30_02060): Sec-independent protein translocase subunit TatA [K03116]
* tatB (GFH30_02055): twin-arginine translocase subunit TatB [K03117]
* tatC (GFH30_02050): twin-arginine translocase subunit TatC [K03118]
* lepB (GFH30_08720): signal peptidase I [K03100; EC 3.4.21.89]
* GFH30_00150: lipoprotein signal peptidase [K03101; EC 3.4.23.36]

The pathway described above: Protein export - Acinetobacter wanghuae
KEGG pathway awg03060
Class: Genetic Information Processing > Folding, sorting and degradation
